One subsystem of Gut microbiome atlas model msp_0699, a genome-scale metabolic model of unclassified Clostridiales 4 (metagenomic species pangenome msp_0699): 18 reactions.
The model file names no subsystems; reactions are grouped by the subsystem or pathway that their identifiers have in BiGG, VMH, KEGG or MetaCyc, so a group may be only a fragment of its pathway.

1. L-Serine hydro-lyase (adding indoleglycerol-phosphate), EC 4.2.1.20
   L-Serine + indol -> H2O + L-Tryptophan  (cytosol)

2. L-Arogenate hydro-lyase (decarboxylating), EC 4.2.1.51, 4.2.1.91
   H+ + Pretyrosine -> H2O + CO2 + L-Phenylalanine  (cytosol)

3. Phosphoenolpyruvate:D-erythrose-4-phosphate, EC 2.5.1.54, 4.1.2.15
   H2O + Phosphoenolpyruvate + D-Erythrose4-phosphate -> Phosphate + H+ + DAHP  (cytosol)

4. 2-Dehydro-3-deoxy-D-arabino-heptonate 7-phosphate phosphate-lyase, EC 4.2.3.4, 4.6.1.3
   DAHP -> Phosphate + H+ + 5-Dehydroquinate  (cytosol)

5. 3-Dehydroquinate hydro-lyase, EC 4.2.1.10
   5-Dehydroquinate -> H2O + 3-Dehydroshikimate  (cytosol)

6. Shikimate:NADP+ 5-oxidoreductase, EC 1.1.1.25, 1.1.1.282
   NADP + Shikimate <-> NADPH + H+ + 3-Dehydroshikimate  (cytosol)

7. (1S,2R)-1-C-(indol-3-yl)glycerol 3-phosphate, EC 4.1.2.8, 4.2.1.20
   Glyceraldehyde3-phosphate + indol -> Indoleglycerol phosphate  (cytosol)

8. ATP:shikimate 3-phosphotransferase, EC 2.7.1.71
   ATP + Shikimate -> ADP + 3-phosphoshikimate  (cytosol)

9. Phosphoenolpyruvate:3-phosphoshikimate, EC 2.5.1.19
   Phosphoenolpyruvate + 3-phosphoshikimate <-> Phosphate + H+ + 5-O--1-Carboxyvinyl-3-phosphoshikimate  (cytosol)

10. 5-O-(1-Carboxyvinyl)-3-phosphoshikimate phosphate-lyase, EC 4.2.3.5
   5-O--1-Carboxyvinyl-3-phosphoshikimate -> Phosphate + H+ + Chorismate  (cytosol)

11. Chorismate pyruvate-lyase (amino-accepting), EC 4.1.3.27
   NH3 + Chorismate -> H2O + Pyruvate + H+ + Anthranilate  (cytosol)

12. N-(5-Phospho-D-ribosyl)anthranilate:pyrophosphate, EC 2.4.2.18
   Anthranilate + PRPP -> PPi + N-5-phosphoribosyl-anthranilate  (cytosol)

13. N-(5-Phospho-beta-D-ribosyl)anthranilate ketol-isomerase, EC 5.3.1.24
   N-5-phosphoribosyl-anthranilate <-> 1-(2-carboxyphenylamino)-1-deoxyribulose 5-phosphate  (cytosol)

14. 1-(2-Carboxyphenylamino)-1-deoxy-D-ribulose-5-phosphate, EC 4.1.1.48
   H+ + 1-(2-carboxyphenylamino)-1-deoxyribulose 5-phosphate -> H2O + CO2 + Indoleglycerol phosphate  (cytosol)

15. Chorismate pyruvate-lyase (amino-accepting), EC 4.1.3.27
   L-Glutamine + Chorismate -> Pyruvate + L-Glutamate + H+ + Anthranilate  (cytosol)

16. Chorismate pyruvatemutase, EC 5.4.99.5
   Chorismate -> Prephenate  (cytosol)

17. Prephenate hydro-lyase (decarboxylating), EC 4.2.1.51, 4.2.1.91
   H+ + Prephenate -> H2O + CO2 + Phenylpyruvate  (cytosol)

18. Prephenate:NAD+ oxidoreductase(decarboxylating), EC 1.3.1.12, 1.3.1.43, 1.3.1.52
   NAD + Prephenate -> NADH + CO2 + p-hydroxyphenylpyruvate  (cytosol)

Subsystem: Phenylalanine, tyrosine and tryptophan biosynthesis